A KEGG organism pathway
Organism: Sinimarinibacterium sp. NLF-5-8 (Prokaryotes > Bacteria > other Gammaproteobacteria > Sinimarinibacterium)
Genes are placed on KEGG's reference pathway by orthology. The organism may not use every step.

[Reactions]
* Palmitoyl-CoA => Hexadecanoic acid. Palmitoyl-CoA + H2O <=> CoA + Hexadecanoic acid (R01274, EC 3.1.2.2, 3.1.2.20, 3.1.2.-). Catalysed by acyl-CoA thioesterase I: GT972_11860; acyl-CoA thioesterase II: tesB (GT972_03670).
* Octadecanoyl-[acyl-carrier protein] => Oleoyl-[acyl-carrier protein]. Octadecanoyl-[acyl-carrier protein] + 2 Reduced ferredoxin + Oxygen + 2 H+ <=> Oleoyl-[acyl-carrier protein] + 2 Oxidized ferredoxin + 2 H2O (R03370, EC 1.14.19.2). Catalysed by acyl-[acyl-carrier protein] desaturase: GT972_08830.
* Stearoyl-CoA => Oleoyl-CoA. Stearoyl-CoA + 2 Ferrocytochrome b5 + Oxygen + 2 H+ <=> Oleoyl-CoA + 2 Ferricytochrome b5 + 2 H2O (R02222, EC 1.14.19.1). Catalysed by stearoyl-CoA desaturase (Delta-9 desaturase): GT972_08865.
* Links Stearoyl-CoA and Oleoyl-CoA. Stearoyl-CoA + NADPH + H+ + Oxygen <=> Oleoyl-CoA + NADP+ + 2 H2O (R12048, EC 1.14.19.-). Catalysed by NADPH-dependent stearoyl-CoA 9-desaturase: GT972_03650; stearoyl-CoA 9-desaturase NADPH oxidoreductase: GT972_03655.
* Palmitoyl-CoA => Palmitoleoyl-CoA. Palmitoyl-CoA + 2 Ferrocytochrome b5 + Oxygen + 2 H+ <=> Palmitoleoyl-CoA + 2 Ferricytochrome b5 + 2 H2O (R12173, EC 1.14.19.1). Catalysed by stearoyl-CoA desaturase (Delta-9 desaturase): GT972_08865.

The pathway described above: Biosynthesis of unsaturated fatty acids - Sinimarinibacterium sp. NLF-5-8
KEGG pathway sini01040
Class: Metabolism > Lipid metabolism
